Organism: Montanilutibacter psychrotolerans. Proteins placed by automatic annotation (unreviewed entries).

Sub-pathway: L-glutamate from L-proline
Step 2 of 2: L-glutamate gamma-semialdehyde dehydrogenase (EC 1.2.1.88); proline dehydrogenase (EC 1.5.5.2). Genes: putA (EER27_13500, A0A3M8SW23)
  L-glutamate 5-semialdehyde + NAD(+) + H2O = L-glutamate + NADH + 2 H(+) [RHEA:30235]
  L-proline + a quinone = (S)-1-pyrroline-5-carboxylate + a quinol + H(+) [RHEA:23784]

Pathway: L-proline degradation into L-glutamate (amino-acid degradation) in Montanilutibacter psychrotolerans.
